Organism: Caballeronia glebae. Proteins placed by automatic annotation (unreviewed entries).

Member: 3-hydroxyisobutyrate dehydrogenase (EC 1.1.1.31). Genes: AWB82_04498 (A0A158BSI9)
  3-hydroxy-2-methylpropanoate + NAD(+) = 2-methyl-3-oxopropanoate + NADH + H(+) [RHEA:17681]

Pathway: L-valine degradation (amino-acid degradation) in Caballeronia glebae.
